Pathway: Styrene degradation - Tsukamurella pulmonis
KEGG pathway tpul00643
Organism: Tsukamurella pulmonis (Prokaryotes > Bacteria > Actinomycetota > Tsukamurella)
Derived from the reference map by orthology, which does not show that the pathway is active here.
Class: Metabolism > Xenobiotics biodegradation and metabolism

## Reactions
  Lactoyl-CoA => (S)-Lactate. Lactoyl-CoA + Acetate <=> (S)-Lactate + Acetyl-CoA (R05508, EC 2.8.3.1). Catalysed by propionate CoA-transferase: TPB0596_14200.
  Acrylamide => Acrylic acid. Acrylic acid + Ammonia <=> Acrylamide + H2O (R05551, EC 3.5.1.4). Catalysed by amidase: amiE_1 (TPB0596_05160), amiB2 (TPB0596_05780), TPB0596_07290, amiE_2 (TPB0596_16280).
  2-Phenylacetamide => Phenylacetic acid. 2-Phenylacetamide + H2O <=> Phenylacetic acid + Ammonia (R02540, EC 3.5.1.4). Catalysed by amidase: amiE_1, amiB2, TPB0596_07290, amiE_2.

## Compounds on the reference map, across all species
Fumarate; Acetoacetate; (S)-Lactate; Acrylic acid; Homogentisate; 2-Hydroxy-2,4-pentadienoate; Phenylacetaldehyde; Lactoyl-CoA; Propenoyl-CoA; 4-Maleylacetoacetate; 4-Fumarylacetoacetate; Acrylamide; Acrylonitrile; 2-Phenylacetamide; 3-Hydroxyphenylacetate; 2-Hydroxyphenylacetate; Styrene; Styrene-cis-2,3-dihydrodiol; 3-Vinylcatechol; Phenylacetic acid; 2-Hydroxy-6-oxoocta-2,4,7-trienoate; Phenylacetonitrile; (Z)-Phenylacetaldehyde oxime; (S)-2-Phenyloxirane

## Related pathways
  Citrate cycle (TCA cycle); Phenylalanine metabolism; Benzoate degradation; Pyruvate metabolism; Propanoate metabolism
